Tetrahydrofolate biosynthesis in Enemella evansiae

Class: Cofactor biosynthesis. Proteins placed by automatic annotation (unreviewed entries).

Sub-pathway: 2-amino-4-hydroxy-6-hydroxymethyl-7,8-dihydropteridine diphosphate from 7,8-dihydroneopterin triphosphate
Step 3 of 4: dihydroneopterin aldolase (EC 4.1.2.25). Genes: folB (CGZ94_05455, A0A255GKQ8)
  7,8-dihydroneopterin = 6-hydroxymethyl-7,8-dihydropterin + glycolaldehyde [RHEA:10540]
Step 4 of 4: 2-amino-4-hydroxy-6-hydroxymethyldihydropteridine diphosphokinase (EC 2.7.6.3). Genes: folK (CGZ94_05460, A0A255GL83)
  6-hydroxymethyl-7,8-dihydropterin + ATP = (7,8-dihydropterin-6-yl)methyl diphosphate + AMP + H(+) [RHEA:11412]

Sub-pathway: 5,6,7,8-tetrahydrofolate from 7,8-dihydrofolate
Step 1 of 1: dihydrofolate reductase (EC 1.5.1.3). Genes: CGZ94_19285 (A0A255G2S3)
  (6S)-5,6,7,8-tetrahydrofolate + NADP(+) = 7,8-dihydrofolate + NADPH + H(+) [RHEA:15009]
